Reactions with no subsystem in Saccharomyces cerevisiae S288C (part 19 of 21)
Subsystem of PanModelwithfullOG (Yeast-Species-GEMs, pan), a genome-scale metabolic model of Saccharomyces cerevisiae S288C. It holds 2502 reactions and 2359 genes.

2224. O-Phosphoryl-Ethanolamine transport in via proton symport (r_4457)
   H+ [extracellular] + O-phosphoethanolamine [extracellular] <-> H+ [cytoplasm] + O-phosphoethanolamine [cytoplasm]
   Genes: DNF2 [YDR093W]
   MetaNetX MNXR135002
   Note: NOTES: added after the Biolog update (PR #149); seed:rxn05716;O-phosphoethanolamine_P Source

2225. O-phosphoethanolamine transport (r_4606)
   H+ [cytoplasm] + O-phosphoethanolamine [cytoplasm] <-> H+ [endoplasmic reticulum] + O-phosphoethanolamine [endoplasmic reticulum]
   Note: NOTES: added after Gapfilling (PR #185); MNXR135002

2226. MAN1P transport in/out via proton symport (r_4459)
   H+ [extracellular] + D-mannose 1-phosphate [extracellular] <-> D-mannose 1-phosphate [cytoplasm] + H+ [cytoplasm]
   MetaNetX MNXR101377
   Note: NOTES: added after the Biolog update (PR #149); seed:rxn05609;D-mannose 1-phosphate_P Source

2227. Pyrophosphate transport in via proton symport (r_4460)
   2 H+ [extracellular] + diphosphate [extracellular] <-> diphosphate [cytoplasm] + 2 H+ [cytoplasm]
   MetaNetX MNXR136667
   Note: NOTES: added after the Biolog update (PR #149); seed:rxn11395;diphosphate_P Source

2228. Choline phosphate intracellular transport (r_4461)
   choline phosphate [extracellular] <-> choline phosphate [cytoplasm]
   MetaNetX MNXR96703
   Note: NOTES: added after the Biolog update (PR #149); bigg:CHOLPtg;choline phosphate_P Source

2229. AMP transport in/out via proton symport (r_4463)
   H+ [extracellular] + AMP [extracellular] <-> AMP [cytoplasm] + H+ [cytoplasm]
   MetaNetX MNXR95831
   Note: NOTES: added after the Biolog update (PR #149); seed:rxn05497;AMP_P Source

2230. 23cAMP transport via diffusion (extracellular to periplasm) (r_4464)
   2',3'-cyclic AMP [extracellular] <-> 2',3'-cyclic AMP [cytoplasm]
   MetaNetX MNXR94718
   Note: NOTES: added after the Biolog update (PR #149); seed:rxn07925;2',3'-cyclic AMP_P Source

2231. ADP-ribose 2,3-cyclic phosphodiesterase (r_0155), EC 3.1.4.37
   2',3'-cyclic AMP + H+ + H2O -> adenosine 2'-phosphate  (cytoplasm)
   Genes: CPD1 [YGR247W]
   MetaNetX MNXR117324

2232. Adenosine- 2'-Monophosphate transport in via proton symport (r_4465)
   H+ [extracellular] + adenosine 2'-phosphate [extracellular] <-> adenosine 2'-phosphate [cytoplasm] + H+ [cytoplasm]
   MetaNetX MNXR135007
   Note: NOTES: added after the Biolog update (PR #149); seed:rxn05721;CMP_P Source

2233. alkaline phosphatase (r_4495), EC 3.1.3.-
   adenosine 2'-phosphate + H2O -> adenosine + phosphate  (cytoplasm)
   MetaNetX MNXR118733
   Note: NOTES: added after the Biolog update (PR #149); rhea:37343;adenosine 2'-phosphate_P Source

2234. CMP transport in/out via proton symport (r_4466)
   H+ [extracellular] + CMP [extracellular] <-> CMP [cytoplasm] + H+ [cytoplasm]
   MetaNetX MNXR96805
   Note: NOTES: added after the Biolog update (PR #149); seed:rxn05525;CMP_P Source

2235. D-glucosamine transport via diffusion (extracellular to periplasm) (r_4467)
   D-Glucosamine [extracellular] <-> D-Glucosamine [cytoplasm]
   MetaNetX MNXR100035
   Note: NOTES: added after the Biolog update (PR #149); seed:rxn08593;D-Glucosamine_C Source

2236. ATP:D-glucosamine 6-phosphotransferase (r_4286), EC 2.7.1.1
   ATP + D-Glucosamine -> ADP + alpha-D-glucosamine 6-phosphate + H+  (cytoplasm)
   Genes: NGK1 [YLR446W]
   KEGG R01961; MetaNetX MNXR100613
   Note: NOTES: added after new annotation (PR #142)

2237. 2-deoxy-D-ribose transport (r_4468)
   2-deoxy-D-ribose [extracellular] <-> 2-deoxy-D-ribose [cytoplasm]
   Genes: Debaryomyces_hansenii@Seq_5360 or Kazachstania_naganishii@Seq_1292 or Kazachstania_naganishii@Seq_324 or Lachancea_waltii@Seq_4698 or Saccharomyces_eubayanus@Seq_1544 or Saccharomyces_eubayanus@Seq_2475 or Saccharomyces_eubayanus@Seq_2501 or Saccharomyces_eubayanus@Seq_2947 or Saccharomyces_eubayanus@Seq_3029 or Saccharomyces_eubayanus@Seq_4101 or Saccharomyces_kudriavzevii@Seq_3853 or Saccharomyces_kudriavzevii@Seq_4460 or Saccharomyces_mikatae@Seq_729 or Saccharomyces_paradoxus@Seq_3479 or Saccharomyces_paradoxus@Seq_356 or Saccharomyces_paradoxus@Seq_4738 or Saccharomyces_uvarum@Seq_1308 or Saccharomyces_uvarum@Seq_8 or Tetrapisispora_blattae@Seq_1400 or HXT5 [YHR096C] or yHAB133_Kazachstania_unispora@Seq_2940 or yHAB133_Kazachstania_unispora@Seq_3118 or yHAB133_Kazachstania_unispora@Seq_4286 or yHAB133_Kazachstania_unispora@Seq_4409 or yHAB134_Kazachstania_turicensis@Seq_3939 or yHAB143_Kazachstania_siamensis@Seq_2362 or yHAB143_Kazachstania_siamensis@Seq_2868 or yHAB143_Kazachstania_siamensis@Seq_3341 or yHAB143_Kazachstania_siamensis@Seq_4837 or yHAB143_Kazachstania_siamensis@Seq_4849 or yHAB143_Kazachstania_siamensis@Seq_5048 or yHAB143_Kazachstania_siamensis@Seq_770 or yHAB153_Kazachstania_rosinii@Seq_1415 or yHAB153_Kazachstania_rosinii@Seq_31 or yHAB153_Kazachstania_rosinii@Seq_3258 or yHAB153_Kazachstania_rosinii@Seq_4073 or yHAB153_Kazachstania_rosinii@Seq_4843 or yHAB153_Kazachstania_rosinii@Seq_683 or yHAB154_Kazachstania_transvaalensis@Seq_3285 or yHAB155_Kazachstania_spencerorum@Seq_6327 or yHAB158_Kazachstania_viticola@Seq_1294 or yHAB158_Kazachstania_viticola@Seq_2494 or yHAB158_Kazachstania_viticola@Seq_3544 or yHAB159_Kazachstania_solicola@Seq_5298 or yHAB166_Kazachstania_yakushimaensis@Seq_3043 or yHAB166_Kazachstania_yakushimaensis@Seq_664 or yHMPu5000026142_Citeromyces_matritensis@Seq_2394 or yHMPu5000034631_Martiniozyma_abiesophila@Seq_2345 or yHMPu5000034875_Tetrapisispora_fleetii@Seq_2734 or yHMPu5000034998_Cephaloascus_albidus@Seq_5000 or yHMPu5000035335_Candida_blattae@Seq_4976 or yHMPu5000035684_Kloeckera_hatyaiensis@Seq_2683 or yHMPu5000035684_Kloeckera_hatyaiensis@Seq_3088 or yHMPu5000035684_Kloeckera_hatyaiensis@Seq_3430 or yHMPu5000035684_Kloeckera_hatyaiensis@Seq_3963
   Note: NOTES: added after the Biolog update (PR #149); 2-deoxy-D-ribose_C Source

2238. Ala-Leu transport via proton symport (extracellular to cytosol) (r_4471)
   H+ [extracellular] + Ala-Leu [extracellular] <-> H+ [cytoplasm] + Ala-Leu [cytoplasm]
   Genes: Lachancea_waltii@Seq_4382 or DAL5 [YJR152W] or PTR2 [YKR093W] or yHMPu5000034865_Zygosaccharomyces_kombuchaensis@Seq_81
   Note: NOTES: added after the Biolog update (PR #149); Ala-Leu_N Source

2239. Ala-Leu transport via proton symport (cytosol to vacuole) (r_4472)
   H+ [cytoplasm] + Ala-Leu [cytoplasm] <-> H+ [vacuole] + Ala-Leu [vacuole]
   Note: NOTES: added after the Biolog update (PR #149); Ala-Leu_N Source

2240. L-alanylglycine transport via proton antiport (r_4473)
   H+ [extracellular] + Ala-Gly [extracellular] <-> H+ [cytoplasm] + Ala-Gly [cytoplasm]
   Genes: Lachancea_waltii@Seq_4382 or DAL5 [YJR152W] or PTR2 [YKR093W] or yHMPu5000034865_Zygosaccharomyces_kombuchaensis@Seq_81
   MetaNetX MNXR137133
   Note: NOTES: added after the Biolog update (PR #149); seed:rxn12625;Ala-Gly_N Source

2241. L-alanylglycine transport via proton antiport (r_4474)
   H+ [cytoplasm] + Ala-Gly [cytoplasm] <-> H+ [vacuole] + Ala-Gly [vacuole]
   MetaNetX MNXR137133
   Note: NOTES: added after the Biolog update (PR #149); seed:rxn12625;Ala-Gly_N Source

2242. N-acetyl-L-glutamate transport (r_4475)
   N-acetyl-L-glutamate [extracellular] <-> N-acetyl-L-glutamate [cytoplasm]
   Note: NOTES: added after the Biolog update (PR #149); N-acetyl-L-glutamate_N Source

2243. N-acetyl-L-glutamate transport (r_4476)
   N-acetyl-L-glutamate [cytoplasm] <-> N-acetyl-L-glutamate [mitochondrion]
   Note: NOTES: added after the Biolog update (PR #149); N-acetyl-L-glutamate_N Source

2244. Lipoamide transport via proton symport (r_4477)
   H+ [extracellular] + lipoamide [extracellular] <-> H+ [cytoplasm] + lipoamide [cytoplasm]
   MetaNetX MNXR137094
   Note: NOTES: added after the Biolog update (PR #149); seed:rxn12577;lipoamide_S Source

2245. Hydrogen sulfide oxidation (r_4481)
   hydrogen sulfide + 2 oxygen -> H+ + sulphate  (cytoplasm)
   Note: NOTES: added after the Biolog update (PR #149); general sulfur metabolism_S Source

2246. Ketol-acid reductoisomerase, mitochondrial (r_4578)
   NADPH + 2-acetyllactic acid -> H+ + NADP(+) + 3-hydroxy-3-methyl-2-oxobutanoate  (cytoplasm)
   MetaNetX MNXR137279
   Note: NOTES: metabolites observed in metabolomics data (PR #156)

2247. Ca(2+) transport (r_4587)
   H+ [extracellular] + Ca(2+) [extracellular] <-> H+ [cytoplasm] + Ca(2+) [cytoplasm]
   Genes: SMF1 [YOL122C] or yHMPu5000034673_Blastobotrys_nivea@Seq_4414
   MetaNetX MNXR96437
   Note: NOTES:added for BiomassUpdate (PR #174)

2248. Calcium-transporting ATPase 2 (EC 3.6.3.8) (Vacuolar Ca(2+)-ATPase) (r_4237)
   H2O [vacuole] + Ca(2+) [cytoplasm] + ATP [vacuole] -> H+ [vacuole] + phosphate [vacuole] + Ca(2+) [vacuole] + ADP [vacuole]
   Genes: Lachancea_meyersii@Seq_2349 or PMC1 [YGL006W] or yHMPu5000035696_Hanseniaspora_singularis@Seq_2014 or yHMPu5000041840_Candida_wancherniae@Seq_1816
   Note: NOTES: added after new annotation (PR #142)

2249. Calcium-transporting ATPase 2 (EC 3.6.3.8) (Golgi Ca(2+)-ATPase) (r_4238)
   H2O [Golgi] + Ca(2+) [cytoplasm] + ATP [Golgi] -> H+ [Golgi] + phosphate [Golgi] + Ca(2+) [Golgi] + ADP [Golgi]
   Genes: PMR1 [YGL167C] or yHAB155_Kazachstania_spencerorum@Seq_1873 or yHAB155_Kazachstania_spencerorum@Seq_5873 or yHMPu5000034952_Citeromyces_siamensis@Seq_3551
   Note: NOTES: added after new annotation (PR #142)

2250. Cu2(+) transport (r_4589)
   H+ [extracellular] + Cu2(+) [extracellular] <-> H+ [cytoplasm] + Cu2(+) [cytoplasm]
   Genes: SMF1 [YOL122C] or yHMPu5000034673_Blastobotrys_nivea@Seq_4414
   MetaNetX MNXR126350
   Note: NOTES:added for BiomassUpdate (PR #174)

2251. Copper-transporting ATPase (EC 3.6.3.54) (Cu(2+)-ATPase) (r_4334)
   ATP [cytoplasm] + H2O [cytoplasm] + Cu2(+) [cytoplasm] -> ADP [cytoplasm] + H+ [cytoplasm] + phosphate [cytoplasm] + Cu2(+) [Golgi]
   Genes: CCC2 [YDR270W]
   Note: NOTES: added after new annotation (PR #142)

2252. Mn(2+) transport (r_4590)
   H+ [extracellular] + Mn(2+) [extracellular] <-> H+ [cytoplasm] + Mn(2+) [cytoplasm]
   Genes: Saccharomyces_uvarum@Seq_1296 or Saccharomyces_uvarum@Seq_4788 or GNP1 [YDR508C] or yHAB153_Kazachstania_rosinii@Seq_542 or yHAB155_Kazachstania_spencerorum@Seq_3645 or yHAB155_Kazachstania_spencerorum@Seq_6375 or yHMPu5000034963_Hanseniaspora_clermontiae@Seq_211 or yHMPu5000034963_Hanseniaspora_clermontiae@Seq_2782 or yHMPu5000034963_Hanseniaspora_clermontiae@Seq_3232 or yHMPu5000034963_Hanseniaspora_clermontiae@Seq_876 or yHMPu5000035665_Middelhovenomyces_tepae@Seq_4109 or yHMPu5000035665_Middelhovenomyces_tepae@Seq_984
   MetaNetX MNXR101669
   Note: NOTES:added for BiomassUpdate (PR #174)

2253. Manganese-transporting ATPase 1 (EC 3.6.3.-) (r_4181)
   ATP [cytoplasm] + H2O [cytoplasm] + Mn(2+) [cytoplasm] <-> ADP [cytoplasm] + H+ [cytoplasm] + phosphate [cytoplasm] + Mn(2+) [endoplasmic reticulum]
   Genes: SPF1 [YEL031W] or yHMPu5000034952_Citeromyces_siamensis@Seq_8890
   Note: NOTES: added after new annotation (PR #142)

2254. Zn(2+) transport (r_4591)
   H+ [extracellular] + Zn(2+) [extracellular] <-> H+ [cytoplasm] + Zn(2+) [cytoplasm]
   Genes: ZRT2 [YLR130C]
   MetaNetX MNXR105278
   Note: NOTES:added for BiomassUpdate (PR #174)

2255. Zinc transporter YKE4 (r_4194)
   Zn(2+) [cytoplasm] <-> Zn(2+) [endoplasmic reticulum]
   Genes: YKE4 [YIL023C]
   Note: NOTES: added after new annotation (PR #142)

2256. Mg(2+) transport (r_4592)
   H+ [extracellular] + Mg(2+) [extracellular] <-> H+ [cytoplasm] + Mg(2+) [cytoplasm]
   Genes: Pachysolen_tannophilus@Seq_507 or Saccharomyces_uvarum@Seq_1296 or Saccharomyces_uvarum@Seq_4788 or GNP1 [YDR508C] or ALR1 [YOL130W] or yHAB153_Kazachstania_rosinii@Seq_542 or yHAB155_Kazachstania_spencerorum@Seq_3645 or yHAB155_Kazachstania_spencerorum@Seq_6375 or yHMPu5000034963_Hanseniaspora_clermontiae@Seq_211 or yHMPu5000034963_Hanseniaspora_clermontiae@Seq_2782 or yHMPu5000034963_Hanseniaspora_clermontiae@Seq_3232 or yHMPu5000034963_Hanseniaspora_clermontiae@Seq_876 or yHMPu5000035665_Middelhovenomyces_tepae@Seq_4109 or yHMPu5000035665_Middelhovenomyces_tepae@Seq_984
   MetaNetX MNXR101553
   Note: NOTES:added for BiomassUpdate (PR #174)

2257. Magnesium transporter MRS2, mitochondrial (RNA-splicing protein MRS2) (r_4327)
   Mg(2+) [cytoplasm] <-> Mg(2+) [mitochondrion]
   Genes: MRS2 [YOR334W] or MFM1 [YPL060W]
   Note: NOTES: added after new annotation (PR #142)

2258. farnesyl diphosphate transport (r_4604)
   farnesyl diphosphate [cytoplasm] <-> farnesyl diphosphate [lipid particle]
   Note: NOTES: added after Gapfilling (PR #185); MNXR99646

2259. phosphate transport (r_4607)
   phosphate [cytoplasm] <-> phosphate [Golgi]
   Note: NOTES: added after Gapfilling (PR #185); MNXR102871

2260. UDP transport (r_4609)
   UDP [cytoplasm] <-> UDP [Golgi]
   Note: NOTES: added after Gapfilling (PR #185); MNXR105076

2261. UDP transport (r_4610)
   UDP [cytoplasm] <-> UDP [nucleus]
   Note: NOTES: added after Gapfilling (PR #185); MNXR105076

2262. ATP transport (r_4619), EC 2.7.4.6
   ATP [cytoplasm] + ADP [vacuole] <-> ADP [cytoplasm] + ATP [vacuole]
   Note: NOTES: added after Gapfilling (PR #185); MNXR96123

2263. hydrogen sulfide transport (r_4622)
   hydrogen sulfide [cytoplasm] <-> hydrogen sulfide [mitochondrion]
   Note: NOTES: added after Gapfilling (PR #185); MNXR100494

2264. ATP transport (r_4624), EC 2.7.4.6
   ATP [cytoplasm] + ADP [endoplasmic reticulum membrane] <-> ADP [cytoplasm] + ATP [endoplasmic reticulum membrane]
   Note: NOTES: added after Gapfilling (PR #185); MNXR96123

2265. UDP-D-glucose transport (r_4627)
   UDP-D-glucose [cytoplasm] <-> UDP-D-glucose [endoplasmic reticulum]
   Note: NOTES: added after Gapfilling (PR #185); MNXR105071

2266. arachidonate:oxygen 15-oxidoreductase (r_4629), EC 1.13.11.33
   oxygen + (5Z,8Z,11Z,14Z)-eicosatetraenoate -> (15S)-hydroperoxy-(5Z,8Z,11Z,13E)-eicosatetraenoate  (cytoplasm)
   Genes: Arthrobotrys_oligospora@Seq_2506 or Arthrobotrys_oligospora@Seq_4180
   KEGG R01593; MetaNetX MNXR107075

2267. R07043 (r_5047), EC 1.14.14.1
   (15S)-hydroperoxy-(5Z,8Z,11Z,13E)-eicosatetraenoate -> 11H-14,15-EETA  (cytoplasm)
   Genes: Aspergillus_nidulans@Seq_2922 or Aspergillus_nidulans@Seq_3801 or Botrytis_cinerea@Seq_7331 or Stagonospora_nodorum@Seq_11395 or Sporopachydermia_quercuum@Seq_5820 or Fusarium_graminearum@Seq_3680 or yHMPu5000034742_Lipomyces_suomiensis@Seq_5736 or Stagonospora_nodorum@Seq_1625 or Saitoella_complicata@Seq_2744 or Stagonospora_nodorum@Seq_7114 or Stagonospora_nodorum@Seq_3885 or Neurospora_crassa@Seq_6565 or Neurospora_crassa@Seq_1100 or Aspergillus_nidulans@Seq_10273 or Stagonospora_nodorum@Seq_4129
   KEGG R07042; MetaNetX MNXR110752

2268. "(2S,3S)-3-hydroxy-2-methylbutanoyl-CoA:D+ oxidoreductase" (r_4634), EC 1.1.1.178, 1.1.1.35
   NAD + (2S,3S)-3-hydroxy-2-methylbutanoyl-CoA <-> H+ + NADH + 2-methyl-3-oxobutanoyl-CoA  (cytoplasm)
   Genes: Candida_versatilis@Seq_3576 or Fusarium_graminearum@Seq_13005 or Xylona_heveae@Seq_7098 or yHMPu5000034635_Nadsonia_fulvescens@Seq_2608 or yHMPu5000034761_Lipomyces_lipofer@Seq_2905 or yHMPu5000035677_Kodamaea_ohmeri@Seq_944
   KEGG R04203; MetaNetX MNXR100550

2269. (S)-hydroxyhexanoyl-CoA:D+ oxidoreductase (r_4638), EC 1.1.1.211, 1.1.1.35
   H+ + NADH + 3-oxohexanoyl-CoA -> NAD + (3S)-hydroxyhexanoyl-CoA  (cytoplasm)
   Genes: Candida_versatilis@Seq_3576 or yHMPu5000034635_Nadsonia_fulvescens@Seq_2608 or yHMPu5000035677_Kodamaea_ohmeri@Seq_944
   KEGG R04748; MetaNetX MNXR100543

2270. (S)-Hydroxyhexanoyl-CoA hydro-lyase (r_4653), EC 4.2.1.17, 4.2.1.74
   (3S)-hydroxyhexanoyl-CoA -> H2O + trans-hex-2-enoyl-CoA  (cytoplasm)
   Genes: Alloascoidea_hylecoeti@Seq_8346 or Aspergillus_nidulans@Seq_2088 or Aspergillus_nidulans@Seq_3403 or Aspergillus_nidulans@Seq_8344 or Babjeviella_inositovora@Seq_4263 or Coccidioides_immitis@Seq_5473 or Stagonospora_nodorum@Seq_6426 or yHMPu5000034655_Botryozyma_nematodophila@Seq_2449 or yHMPu5000034661_Dipodascus_albidus@Seq_3608 or yHMPu5000034999_Cephaloascus_fragrans@Seq_3823 or yHMPu5000035665_Middelhovenomyces_tepae@Seq_2829 or yHMPu5000035677_Kodamaea_ohmeri@Seq_944
   KEGG R04749; MetaNetX MNXR97886

2271. 3-Hydroxypropionyl-CoA hydro-lyase (r_4647), EC 4.2.1.116, 4.2.1.17
   3-hydroxypropanoyl-CoA <-> H2O + acryloyl-CoA  (cytoplasm)
   Genes: Alloascoidea_hylecoeti@Seq_8346 or Aspergillus_nidulans@Seq_2088 or Aspergillus_nidulans@Seq_3403 or Aspergillus_nidulans@Seq_8344 or Babjeviella_inositovora@Seq_4263 or Coccidioides_immitis@Seq_5473 or Stagonospora_nodorum@Seq_6426 or yHMPu5000034655_Botryozyma_nematodophila@Seq_2449 or yHMPu5000034661_Dipodascus_albidus@Seq_3608 or yHMPu5000034999_Cephaloascus_fragrans@Seq_3823 or yHMPu5000035665_Middelhovenomyces_tepae@Seq_2829 or yHMPu5000035677_Kodamaea_ohmeri@Seq_944
   KEGG R03045; MetaNetX MNXR100691

2272. propanoyl-CoA:D+ oxidoreductase (r_4976), EC 1.3.1.95
   H+ + NADH + acryloyl-CoA -> NAD + propionyl-CoA  (cytoplasm)
   Genes: yHMPu5000035261_Candida_ponderosae@Seq_1463
   KEGG R10161; MetaNetX MNXR113527

2273. MNXR103101 (r_5114), EC 1.14.13.7
   FADH2 + acryloyl-CoA -> FAD + H+ + propionyl-CoA  (cytoplasm)
   Genes: Arthrobotrys_oligospora@Seq_7788 or Coccidioides_immitis@Seq_301 or Nadsonia_fulvescens_var_elongata@Seq_2140 or Metschnikowia_bicuspidata@Seq_3769 or Stagonospora_nodorum@Seq_3874 or Coccidioides_immitis@Seq_3878 or Stagonospora_nodorum@Seq_11272 or Saitoella_complicata@Seq_2217 or Hanseniaspora_valbyensis@Seq_3673 or Metschnikowia_hamakuensis@Seq_1285 or Stagonospora_nodorum@Seq_3832 or Stagonospora_nodorum@Seq_5610 or yHMPu5000034681_Blastobotrys_americana@Seq_1769
   KEGG R03566; MetaNetX MNXR108257

2274. "(2S,3S)-3-Hydroxy-2-methylbutanoyl-CoA hydro-liase" (r_4648), EC 4.2.1.17
   (2S,3S)-3-hydroxy-2-methylbutanoyl-CoA <-> H2O + 2-methylbut-2-enoyl-CoA  (cytoplasm)
   Genes: Alloascoidea_hylecoeti@Seq_8346 or Aspergillus_nidulans@Seq_2088 or Aspergillus_nidulans@Seq_3403 or Aspergillus_nidulans@Seq_8344 or Babjeviella_inositovora@Seq_4263 or Coccidioides_immitis@Seq_5473 or Stagonospora_nodorum@Seq_6426 or yHMPu5000034655_Botryozyma_nematodophila@Seq_2449 or yHMPu5000034661_Dipodascus_albidus@Seq_3608 or yHMPu5000034999_Cephaloascus_fragrans@Seq_3823 or yHMPu5000035665_Middelhovenomyces_tepae@Seq_2829 or yHMPu5000035677_Kodamaea_ohmeri@Seq_944
   KEGG R04204; MetaNetX MNXR97894

2275. (S)-3-Hydroxyhexadecanoyl-CoA hydro-lyase (r_4650), EC 4.2.1.17, 4.2.1.74
   H2O + hexadec-2-enoyl-CoA -> (S)-3-hydroxypalmitoyl-CoA  (cytoplasm)
   Genes: Alloascoidea_hylecoeti@Seq_8346 or Aspergillus_nidulans@Seq_2088 or Aspergillus_nidulans@Seq_3403 or Aspergillus_nidulans@Seq_8344 or Babjeviella_inositovora@Seq_4263 or Coccidioides_immitis@Seq_5473 or Stagonospora_nodorum@Seq_6426 or yHMPu5000034655_Botryozyma_nematodophila@Seq_2449 or yHMPu5000034661_Dipodascus_albidus@Seq_3608 or yHMPu5000034999_Cephaloascus_fragrans@Seq_3823 or yHMPu5000035665_Middelhovenomyces_tepae@Seq_2829 or yHMPu5000035677_Kodamaea_ohmeri@Seq_944
   KEGG R04738; MetaNetX MNXR97892

2276. (S)-3-Hydroxyhexadecanoyl-CoA:D+ oxidoreductase (r_4635), EC 1.1.1.211, 1.1.1.35
   NAD + (S)-3-hydroxypalmitoyl-CoA <-> H+ + NADH + 3-oxopalmitoyl-CoA  (cytoplasm)
   Genes: Candida_versatilis@Seq_3576 or yHMPu5000034635_Nadsonia_fulvescens@Seq_2608 or yHMPu5000035677_Kodamaea_ohmeri@Seq_944
   KEGG R04737; MetaNetX MNXR100548

2277. (S)-3-Hydroxytetradecanoyl-CoA hydro-lyase (r_4651), EC 4.2.1.17, 4.2.1.74
   H2O + trans-tetradec-2-enoyl-CoA -> (S)-3-hydroxytetradecanoyl-CoA  (cytoplasm)
   Genes: Alloascoidea_hylecoeti@Seq_8346 or Aspergillus_nidulans@Seq_2088 or Aspergillus_nidulans@Seq_3403 or Aspergillus_nidulans@Seq_8344 or Babjeviella_inositovora@Seq_4263 or Coccidioides_immitis@Seq_5473 or Stagonospora_nodorum@Seq_6426 or yHMPu5000034655_Botryozyma_nematodophila@Seq_2449 or yHMPu5000034661_Dipodascus_albidus@Seq_3608 or yHMPu5000034999_Cephaloascus_fragrans@Seq_3823 or yHMPu5000035665_Middelhovenomyces_tepae@Seq_2829 or yHMPu5000035677_Kodamaea_ohmeri@Seq_944
   KEGG R04740; MetaNetX MNXR97891

2278. (S)-3-Hydroxytetradecanoyl-CoA:D+ oxidoreductase (r_4636), EC 1.1.1.211, 1.1.1.35
   NAD + (S)-3-hydroxytetradecanoyl-CoA -> H+ + NADH + 3-oxotetradecanoyl-CoA  (cytoplasm)
   Genes: Candida_versatilis@Seq_3576 or yHMPu5000034635_Nadsonia_fulvescens@Seq_2608 or yHMPu5000035677_Kodamaea_ohmeri@Seq_944
   KEGG R04739; MetaNetX MNXR100547

2279. (S)-Hydroxydecanoyl-CoA hydro-lyase (r_4652), EC 4.2.1.17, 4.2.1.74
   H2O + trans-dec-2-enoyl-CoA -> (R)-3-hydroxydecanoyl-CoA  (cytoplasm)
   Genes: Alloascoidea_hylecoeti@Seq_8346 or Aspergillus_nidulans@Seq_2088 or Aspergillus_nidulans@Seq_3403 or Aspergillus_nidulans@Seq_8344 or Babjeviella_inositovora@Seq_4263 or Coccidioides_immitis@Seq_5473 or Stagonospora_nodorum@Seq_6426 or yHMPu5000034655_Botryozyma_nematodophila@Seq_2449 or yHMPu5000034661_Dipodascus_albidus@Seq_3608 or yHMPu5000034999_Cephaloascus_fragrans@Seq_3823 or yHMPu5000035665_Middelhovenomyces_tepae@Seq_2829 or yHMPu5000035677_Kodamaea_ohmeri@Seq_944
   KEGG R04744; MetaNetX MNXR97889

2280. (S)-hydroxydecanoyl-CoA:D+ oxidoreductase (r_4637), EC 1.1.1.211, 1.1.1.35
   NAD + (R)-3-hydroxydecanoyl-CoA -> H+ + NADH + 3-oxodecanoyl-CoA  (cytoplasm)
   Genes: Candida_versatilis@Seq_3576 or yHMPu5000034635_Nadsonia_fulvescens@Seq_2608
   KEGG R04743; MetaNetX MNXR100545

2281. vanillin:D oxidoreductase (r_4656), EC 1.2.1.67
   H2O + NAD + 4-hydroxy 3-methoxybenzaldehyde -> 2 H+ + NADH + vanillate  (cytoplasm)
   Genes: yHMPu5000035665_Middelhovenomyces_tepae@Seq_1701
   KEGG R05699; MetaNetX MNXR105208

2282. 3-Indoleacetonitrile aminohydrolase (r_4662), EC 3.5.5.1
   2 H2O + (indol-3-yl)acetonitrile -> ammonium + indole-3-acetate  (cytoplasm)
   Genes: yHMPu5000035261_Candida_ponderosae@Seq_6229
   KEGG R03093; MetaNetX MNXR102070

2283. chitobiose N-acetylglucosaminohydrolase (r_4663), EC 3.2.1.52
   H2O + N,N'-diacetylchitobiose -> 2 N-Acetyl-D-glucosamine  (cytoplasm)
   Genes: Arthrobotrys_oligospora@Seq_5655 or Aspergillus_nidulans@Seq_788 or Botrytis_cinerea@Seq_2542 or Candida_carpophila@Seq_2885 or Candida_versatilis@Seq_252 or Coccidioides_immitis@Seq_1350 or Debaryomyces_hansenii@Seq_542 or Fusarium_graminearum@Seq_9532 or Metschnikowia_hamakuensis@Seq_3113 or Metschnikowia_lockheadii@Seq_4677 or Metschnikowia_santaceciliae@Seq_532 or yHMPu5000035244_Candida_incommunis@Seq_591 or yHMPu5000034673_Blastobotrys_nivea@Seq_487 or yHMPu5000034605_Spencermartinsiella_europaea@Seq_1974 or yHMPu5000034605_Spencermartinsiella_europaea@Seq_3400 or yHMPu5000034605_Spencermartinsiella_europaea@Seq_6352 or yHMPu5000034631_Martiniozyma_abiesophila@Seq_8730 or yHMPu5000034673_Blastobotrys_nivea@Seq_2796 or yHMPu5000034673_Blastobotrys_nivea@Seq_5385 or yHMPu5000034673_Blastobotrys_nivea@Seq_6694 or yHMPu5000034952_Citeromyces_siamensis@Seq_12232 or yHMPu5000035033_Candida_cretensis@Seq_2014
   KEGG R00022; MetaNetX MNXR95628

2284. Agmatine amidinohydrolase (r_4664), EC 3.5.3.11
   H2O + agmatine -> putrescine + urea  (cytoplasm)
   Genes: Ascoidea_asiatica@Seq_6967 or Metschnikowia_borealis@Seq_774 or Schizosaccharomyces_pombe@Seq_2391 or Stagonospora_nodorum@Seq_1493 or Xylona_heveae@Seq_4257 or yHMPu5000026137_Ambrosiozyma_ambrosiae@Seq_1708 or yHMPu5000026137_Ambrosiozyma_ambrosiae@Seq_218 or yHMPu5000026137_Ambrosiozyma_ambrosiae@Seq_5630 or yHMPu5000026137_Ambrosiozyma_ambrosiae@Seq_6120 or yHMPu5000026256_Zygotorulaspora_mrakii@Seq_2078 or yHMPu5000034607_Saccharomycopsis_capsularis@Seq_2256 or yHMPu5000034631_Martiniozyma_abiesophila@Seq_9164 or yHMPu5000034661_Dipodascus_albidus@Seq_1482 or yHMPu5000034862_Zygotorulaspora_florentina@Seq_3196 or yHMPu5000034891_Ogataea_pini@Seq_4935 or yHMPu5000034946_Ambrosiozyma_oregonensis@Seq_4113 or yHMPu5000034952_Citeromyces_siamensis@Seq_4037 or yHMPu5000034952_Citeromyces_siamensis@Seq_6012 or yHMPu5000035040_Ambrosiozyma_maleeae@Seq_3192 or yHMPu5000035261_Candida_ponderosae@Seq_3924 or yHMPu5000035658_Starmera_amethionina@Seq_2597
   KEGG R01157; MetaNetX MNXR95554

2285. putrescine excretion (r_1250)
   putrescine [cytoplasm] -> putrescine [extracellular]
   Genes: TPO5 [YKL174C]
   MetaNetX MNXR103339 Closed in the default model.

2286. putrescine transport (r_1251)
   H+ [cytoplasm] + putrescine [extracellular] <-> H+ [extracellular] + putrescine [cytoplasm]
   Genes: Lachancea_waltii@Seq_1230 or TPO1 [YLL028W] or TPO4 [YOR273C]
   MetaNetX MNXR103341

2287. putrescine transport (r_1252)
   H+ [vacuole] + putrescine [cytoplasm] <-> H+ [cytoplasm] + putrescine [vacuole]
   Genes: Lachancea_waltii@Seq_1230 or TPO1 [YLL028W] or TPO4 [YOR273C]
   MetaNetX MNXR103341

2288. Putrescine:oxygen oxidoreductase (deaminating) (r_4909), EC 1.4.3.10, 1.4.3.22, 1.4.3.6
   H2O + oxygen + putrescine -> 4-aminobutanal + ammonium + hydrogen peroxide  (cytoplasm)
   Genes: Stagonospora_nodorum@Seq_7372 or yHMPu5000035703_Cyberlindnera_americana@Seq_3465
   KEGG R01151; MetaNetX MNXR103334

2289. 3-fumarylpyruvate fumarylhydrolase (r_4666), EC 3.7.1.20, 3.7.1.5
   H2O + 3-fumarylpyruvate -> fumarate + H+ + pyruvate  (cytoplasm)
   Genes: yHMPu5000035268_Wickerhamomyces_hampshirensis@Seq_838 or yHMPu5000035658_Starmera_amethionina@Seq_3199
   KEGG R01085; MetaNetX MNXR99707

2290. (3R)-3-hydroxyacyl-CoA hydro-lyase (r_4684), EC 4.2.1.119
   (3R)-hydroxyacyl-CoA <-> H2O + (2E)-enoyl CoA  (cytoplasm)
   Genes: Botrytis_cinerea@Seq_13088 or Coccidioides_immitis@Seq_4832 or Sclerotinia_sclerotiorum@Seq_6415 or Stagonospora_nodorum@Seq_9339 or yHMPu5000034631_Martiniozyma_abiesophila@Seq_1134 or yHMPu5000034673_Blastobotrys_nivea@Seq_6419 or yHMPu5000034742_Lipomyces_suomiensis@Seq_130 or yHMPu5000034761_Lipomyces_lipofer@Seq_1607 or yHMPu5000035271_Wickerhamomyces_bovis@Seq_2574 or yHMPu5000035286_Candida_azyma@Seq_421
   KEGG R09698; MetaNetX MNXR113111

2291. (3S)-3-hydroxyacyl-CoA hydro-lyase (r_4645), EC 4.2.1.17, 4.2.1.74
   H2O + (2E)-enoyl CoA -> (3S)-hydroxyacyl-CoA  (cytoplasm)
   Genes: Alloascoidea_hylecoeti@Seq_8346 or Aspergillus_nidulans@Seq_3403 or Aspergillus_nidulans@Seq_8344 or Babjeviella_inositovora@Seq_4263 or Coccidioides_immitis@Seq_5473 or Stagonospora_nodorum@Seq_6426 or yHMPu5000034655_Botryozyma_nematodophila@Seq_2449 or yHMPu5000034661_Dipodascus_albidus@Seq_3608 or yHMPu5000034999_Cephaloascus_fragrans@Seq_3823 or yHMPu5000035665_Middelhovenomyces_tepae@Seq_2829
   KEGG R02685; MetaNetX MNXR107667

2292. (3S)-3-hydroxyacyl-CoA:D+ oxidoreductase (r_4632), EC 1.1.1.211, 1.1.1.35
   NAD + (3S)-hydroxyacyl-CoA -> H+ + NADH + 3-oxo-fatty acyl-CoA  (cytoplasm)
   Genes: Candida_versatilis@Seq_3576 or yHMPu5000034635_Nadsonia_fulvescens@Seq_2608
   KEGG R01778; MetaNetX MNXR100551

2293. propan-2-ol:D+ oxidoreductase (r_4693), EC 1.1.1.-
   NAD + propan-2-ol <-> H+ + NADH + acetone  (cytoplasm)
   Genes: Ambrosiozyma_monospora@Seq_1239 or Ambrosiozyma_monospora@Seq_4915 or Ambrosiozyma_monospora@Seq_6577 or yHMPu5000026145_Ambrosiozyma_vanderkliftii@Seq_5201 or yHMPu5000034631_Martiniozyma_abiesophila@Seq_692 or yHMPu5000034631_Martiniozyma_abiesophila@Seq_9811 or yHMPu5000034631_Martiniozyma_abiesophila@Seq_9941 or yHMPu5000034946_Ambrosiozyma_oregonensis@Seq_2829 or yHMPu5000034947_Ambrosiozyma_philentoma@Seq_5048 or yHMPu5000034947_Ambrosiozyma_philentoma@Seq_6650 or yHMPu5000034947_Ambrosiozyma_philentoma@Seq_6194 or yHMPu5000034952_Citeromyces_siamensis@Seq_974 or yHMPu5000035665_Middelhovenomyces_tepae@Seq_1173 or yHMPu5000035673_Candida_orba@Seq_1470
   KEGG R10703; MetaNetX MNXR114023

2294. "acetone,DPH:oxygen oxidoreductase (methyl acetate-forming)" (r_5017), EC 2.4.2.1, 2.4.2.2, 2.4.2.3, 2.4.2.4
   H+ + NADPH + oxygen + acetone -> H2O + NADP(+) + methyl acetate  (cytoplasm)
   Genes: Aspergillus_nidulans@Seq_1752
   KEGG R02484; MetaNetX MNXR97818

2295. methyl-acetate acetylhydrolase (r_4837), EC 3.1.1.-
   H2O + methyl acetate -> acetate + H+ + methanol  (cytoplasm)
   Genes: yHMPu5000035279_Tortispora_starmeri@Seq_662
   KEGG R10705; MetaNetX MNXR114025

2296. geranylgeranyl-diphosphate:geranylgeranyl-diphosphate geranylgeranyltransferase (r_4694), EC 2.5.1.32, 2.5.1.99
   2 geranylgeranyl diphosphate -> diphosphate + (1R,2R,3R)-prephytoene diphosphate  (cytoplasm)
   Genes: Arthrobotrys_oligospora@Seq_49
   KEGG R02065; MetaNetX MNXR102655

2297. prephytoene diphosphate:geranylgeranyl-diphosphate geranylgeranyltransferase (r_4695), EC 2.5.1.32
   (1R,2R,3R)-prephytoene diphosphate -> diphosphate + 15-cis-phytoene  (cytoplasm)
   Genes: Arthrobotrys_oligospora@Seq_49
   KEGG R04218; MetaNetX MNXR108741

2298. "phenol,DPH:oxogen oxidoreductase (2-hydroxylating)" (r_4704), EC 1.14.13.7
   H+ + NADPH + oxygen + phenol -> H2O + NADP(+) + catechol  (cytoplasm)
   Genes: Aspergillus_nidulans@Seq_10615 or Aspergillus_nidulans@Seq_3394 or Aspergillus_nidulans@Seq_5171 or Aspergillus_nidulans@Seq_6099 or Aspergillus_nidulans@Seq_6264 or Aspergillus_nidulans@Seq_6504 or Fusarium_graminearum@Seq_1104 or Neurospora_crassa@Seq_6441 or Sclerotinia_sclerotiorum@Seq_7865 or Neurospora_crassa@Seq_9414 or Stagonospora_nodorum@Seq_4490 or Stagonospora_nodorum@Seq_1523 or Neurospora_crassa@Seq_8530 or Spathaspora_gorwiae@Seq_3979 or Spathaspora_gorwiae@Seq_6587 or yHMPu5000034998_Cephaloascus_albidus@Seq_577 or yHMPu5000035670_Phaffomyces_opuntiae@Seq_3157 or yHMPu5000035670_Phaffomyces_opuntiae@Seq_5003
   KEGG R00815; MetaNetX MNXR106703

2299. "Catechol:oxygen 1,2-oxidoreductase(decyclizing)" (r_4723), EC 1.13.11.1
   oxygen + catechol -> 2 H+ + cis,cis-muconate  (cytoplasm)
   Genes: Aspergillus_nidulans@Seq_4429 or Sclerotinia_sclerotiorum@Seq_13229 or Aspergillus_nidulans@Seq_8849 or Aspergillus_nidulans@Seq_2992
   KEGG R00817; MetaNetX MNXR96458

2300. "2,3-dihydroxybenzoate carboxy-lyase" (r_4758), EC 4.1.1.46
   H+ + 2,3-dihydroxybenzoate <-> CO2 + catechol  (cytoplasm)
   Genes: Aspergillus_nidulans@Seq_3842 or Sclerotinia_sclerotiorum@Seq_3655 or yHMPu5000034637_Ogataea_populiabae@Seq_2947 or yHMPu5000034754_Lipomyces_arxii@Seq_5371
   KEGG R00821; MetaNetX MNXR106705

2301. Oxalate carboxy-lyase (r_4709), EC 4.1.1.2
   H+ + Oxalate -> CO2 + formate  (cytoplasm)
   Genes: Botrytis_cinerea@Seq_2883 or Stagonospora_nodorum@Seq_926
   KEGG R00522; MetaNetX MNXR102233

2302. testosterone:D+ 17-oxidoreductase (r_4713), EC 1.1.1.239, 1.1.1.51
   NAD + testosterone <-> H+ + NADH + androst-4-ene-3,17-dione  (cytoplasm)
   Genes: Aspergillus_nidulans@Seq_2214 or Saitoella_complicata@Seq_5478 or Stagonospora_nodorum@Seq_10277 or Stagonospora_nodorum@Seq_768 or Stagonospora_nodorum@Seq_9045 or yHMPu5000034978_Cyberlindnera_mrakii@Seq_1867 or yHMPu5000035654_Tortispora_ganteri@Seq_3381 or yHMPu5000035675_Kregervanrija_fluxuum@Seq_5793
   KEGG R01836; MetaNetX MNXR107197

2303. 4-Coumarate:CoA ligase (AMP-forming) (r_4714), EC 6.2.1.12
   ATP + CoA + trans-4-coumarate -> AMP + diphosphate + 4-coumaroyl-CoA  (cytoplasm)
   Genes: Aspergillus_nidulans@Seq_6278 or Candida_versatilis@Seq_2066 or Aspergillus_nidulans@Seq_10519 or Botrytis_cinerea@Seq_15110 or Saitoella_complicata@Seq_2076 or Aspergillus_nidulans@Seq_3785 or Fusarium_graminearum@Seq_316 or Coccidioides_immitis@Seq_7777 or Arthrobotrys_oligospora@Seq_1782 or Saitoella_complicata@Seq_6361 or Yarrowia_lipolytica@Seq_2595 or Neurospora_crassa@Seq_4582 or Xylona_heveae@Seq_7674 or Aspergillus_nidulans@Seq_10195 or yHMPu5000035645_Yarrowia_divulgata@Seq_495 or Coccidioides_immitis@Seq_4073 or Neurospora_crassa@Seq_8617 or Coccidioides_immitis@Seq_2083 or Aspergillus_nidulans@Seq_1691 or Candida_versatilis@Seq_2347
   KEGG R01616; MetaNetX MNXR94998

2304. 4-Hydroxycinnamyl aldehyde:DP+ oxidoreductase (CoA-hydroxycinnamoylating) (r_4795), EC 1.2.1.44
   H+ + NADPH + 4-coumaroyl-CoA -> CoA + NADP(+) + (E)-4-coumaraldehyde  (cytoplasm)
   Genes: Fusarium_graminearum@Seq_9545 or yHMPu5000035665_Middelhovenomyces_tepae@Seq_3271
   KEGG R01615; MetaNetX MNXR107089

2305. 4-coumarate:CoA ligase (AMP-forming) (r_4719), EC 6.2.1.12
   ATP + CoA + 5-hydroxyferulic acid -> AMP + diphosphate + 5-hydroxyferuloyl-CoA  (cytoplasm)
   Genes: Aspergillus_nidulans@Seq_6278 or Candida_versatilis@Seq_2066 or Aspergillus_nidulans@Seq_10519 or Botrytis_cinerea@Seq_15110 or Saitoella_complicata@Seq_2076 or Aspergillus_nidulans@Seq_3785 or Fusarium_graminearum@Seq_316 or Coccidioides_immitis@Seq_7777 or Arthrobotrys_oligospora@Seq_1782 or Saitoella_complicata@Seq_6361 or Yarrowia_lipolytica@Seq_2595 or Neurospora_crassa@Seq_4582 or Xylona_heveae@Seq_7674 or Aspergillus_nidulans@Seq_10195 or yHMPu5000035645_Yarrowia_divulgata@Seq_495 or Coccidioides_immitis@Seq_4073 or Neurospora_crassa@Seq_8617 or Coccidioides_immitis@Seq_2083 or Aspergillus_nidulans@Seq_1691 or Candida_versatilis@Seq_2347
   KEGG R06583; MetaNetX MNXR110369

2306. R06180 (r_4721), EC 1.1.1.93
   NAD + (2R,3R)-tartrate <-> H+ + NADH + dihydroxyfumarate(2-)  (cytoplasm)
   Genes: Fusarium_graminearum@Seq_9858 or Stagonospora_nodorum@Seq_2623
   KEGG R06180; MetaNetX MNXR104720

2307. Agmatine iminohydrolase (r_4724), EC 3.5.3.12
   H2O + agmatine -> ammonium + N-carbamoylputrescine  (cytoplasm)
   Genes: yHMPu5000034605_Spencermartinsiella_europaea@Seq_3999
   KEGG R01416; MetaNetX MNXR95529

2308. N-Carbamoylputrescine amidohydrolase (r_4894), EC 3.5.1.53
   2 H+ + H2O + N-carbamoylputrescine -> ammonium + CO2 + putrescine  (cytoplasm)
   Genes: Lipomyces_starkeyi@Seq_7119
   KEGG R01152; MetaNetX MNXR96800

2309. sarcosine:oxygen oxidoreductase (demethylating) (r_4731), EC 1.5.3.1
   H2O + oxygen + sarcosine -> formaldehyde + hydrogen peroxide + L-glycine  (cytoplasm)
   Genes: Alloascoidea_hylecoeti@Seq_1345 or Alloascoidea_hylecoeti@Seq_452 or Ambrosiozyma_monospora@Seq_6306 or Arthrobotrys_oligospora@Seq_9535 or Aspergillus_nidulans@Seq_1695 or Aspergillus_nidulans@Seq_2256 or Aspergillus_nidulans@Seq_3746 or Fusarium_graminearum@Seq_9926 or Kuraishia_capsulata@Seq_3075 or Kuraishia_capsulata@Seq_4378 or Lachancea_nothofagi@Seq_3224 or Pachysolen_tannophilus@Seq_4885 or Pichia_membranifaciens@Seq_1062 or Stagonospora_nodorum@Seq_6230 or yHMPu5000026197_Brettanomyces_custersianus@Seq_3602 or yHMPu5000034607_Saccharomycopsis_capsularis@Seq_1098 or yHMPu5000034607_Saccharomycopsis_capsularis@Seq_253 or yHMPu5000034607_Saccharomycopsis_capsularis@Seq_4963 or yHMPu5000034631_Martiniozyma_abiesophila@Seq_2304 or yHMPu5000034631_Martiniozyma_abiesophila@Seq_3017 or yHMPu5000034637_Ogataea_populiabae@Seq_2584 or yHMPu5000034637_Ogataea_populiabae@Seq_3070 or yHMPu5000034893_Ogataea_philodendra@Seq_1202 or yHMPu5000034897_Ogataea_glucozyma@Seq_5556 or yHMPu5000041863_Candida_gorgasii@Seq_1079 or yHMPu5000035296_Priceomyces_carsonii@Seq_1208 or yHMPu5000034952_Citeromyces_siamensis@Seq_11744 or yHMPu5000034952_Citeromyces_siamensis@Seq_782 or yHMPu5000035041_Ambrosiozyma_pseudovanderkliftii@Seq_3809 or yHMPu5000035046_Barnettozyma_populi@Seq_462 or yHMPu5000035672_Phaffomyces_thermotolerans@Seq_1649 or yHMPu5000041678_Debaryomyces_prosopidis@Seq_738
   KEGG R00610; MetaNetX MNXR104272

2310. 4-(phosphonooxy)threonine:D oxidoreductase (r_4738), EC 1.1.1.262
   4-(phosphonooxy)-L-threonine + NAD -> CO2 + NADH + 3-amino-2-oxopropyl phosphate  (cytoplasm)
   Genes: Lipomyces_starkeyi@Seq_1313 or yHMPu5000034754_Lipomyces_arxii@Seq_2978 or yHMPu5000034761_Lipomyces_lipofer@Seq_5839
   KEGG R05837; MetaNetX MNXR109874

2311. "4-[(1R)-2-Amino-1-hydroxyethyl]-1,2-benzenediol:oxygen oxidoreductase(deaminating)(flavin-containing)" (r_4745), EC 1.4.3.4
   H2O + oxygen + (R)-noradrenaline -> ammonium + hydrogen peroxide + 3,4-dihydroxymandelaldehyde  (cytoplasm)
   Genes: Coccidioides_immitis@Seq_2823 or Fusarium_graminearum@Seq_2075 or Fusarium_graminearum@Seq_28 or Saitoella_complicata@Seq_1412 or Xylona_heveae@Seq_3440 or Xylona_heveae@Seq_7565 or yHMPu5000035282_Trigonopsis_vinaria@Seq_5166
   KEGG R02532; MetaNetX MNXR94988

2312. "3,4-Dihydroxymandelaldehyde:D+ oxidoreductase" (r_4998), EC 1.2.1.3, 1.2.1.5
   H2O + NAD + 3,4-dihydroxymandelaldehyde -> 2 H+ + NADH + 3,4-dihydroxymandelic acid  (cytoplasm)
   Genes: yHMPu5000035268_Wickerhamomyces_hampshirensis@Seq_4803 or Stagonospora_nodorum@Seq_5750 or yHMPu5000034952_Citeromyces_siamensis@Seq_7735
   KEGG R04882; MetaNetX MNXR109188

2313. "4-[(1R)-1-Hydroxy-2-(methylamino)ethyl]-1,2-benzenediol:oxygen oxidoreductase(deaminating)(flavin-containing)" (r_4747), EC 1.4.3.4
   H2O + oxygen + (R)-adrenaline -> hydrogen peroxide + 3,4-dihydroxymandelaldehyde + methylamine  (cytoplasm)
   Genes: Coccidioides_immitis@Seq_2823 or Fusarium_graminearum@Seq_2075 or Fusarium_graminearum@Seq_28 or Saitoella_complicata@Seq_1412 or Xylona_heveae@Seq_3440 or Xylona_heveae@Seq_7565 or yHMPu5000035282_Trigonopsis_vinaria@Seq_5166
   KEGG R02919; MetaNetX MNXR107825

2314. ent-copalyl-diphosphate lyase (r_4756), EC 5.5.1.13
   geranylgeranyl diphosphate -> ent-copalyl diphosphate  (cytoplasm)
   Genes: Botrytis_cinerea@Seq_8017 or Neurospora_crassa@Seq_2793 or Aspergillus_nidulans@Seq_8472
   KEGG R02068; MetaNetX MNXR107295